Carbohydrate-active enzymes of one genome, by CAZy family (locus or protein name [GenBank protein]).
Glycoside Hydrolases (GH) in 8 proteins; GlycosylTransferases (GT) in 24 proteins; Carbohydrate Esterases (CE) in 1 proteins; Carbohydrate-Binding Modules (CBM) in 1 proteins

GH3 (1): SAMEA4475700_01045 [SNV27784.1]
GH17 (1): SAMEA4475700_01778 [SNV31611.1]
GH17+GT2 (1): SAMEA4475700_01463 (IcaA) [SNV30086.1]
GH23 (1): SAMEA4475700_01227 (SlT) [SNV28872.1]
GH23+CBM50 (1): SAMEA4475700_00985 (MltD) [SNV27435.1]
GH24 (1): SAMEA4475700_01534 [SNV30420.1]
GH102 (1): SAMEA4475700_02214 (MltA) [SNV34410.1]
GH108 (1): SAMEA4475700_01702 [SNV31214.1]
GT2 (3): SAMEA4475700_00699 (PgaC) [SNV26181.1]; SAMEA4475700_01829 [SNV31835.1]; SAMEA4475700_01831 (HyaD) [SNV31844.1]
GT4 (9): SAMEA4475700_01828 (PimA) [SNV31829.1]; SAMEA4475700_00693 [SNV26160.1]; SAMEA4475700_00684 (TagE) [SNV26126.1]; SAMEA4475700_01814 (fragment) [SNV31755.1]; SAMEA4475700_00686 [SNV26135.1]; SAMEA4475700_00691 [SNV26153.1]; SAMEA4475700_01830 [SNV31840.1]; SAMEA4475700_00697 [SNV26172.1]; SAMEA4475700_01833 [SNV31855.1]
GT9 (3): SAMEA4475700_01822 [SNV31798.1]; SAMEA4475700_01842 (RfaC) [SNV31900.1]; SAMEA4475700_01820 (RfaF) [SNV31788.1]
GT19 (1): SAMEA4475700_02238 (LpxB) [SNV34594.1]
GT28 (1): SAMEA4475700_01930 (MurG) [SNV32307.1]
GT30 (1): SAMEA4475700_01996 (WaaA) [SNV32678.1]
GT51 (1): SAMEA4475700_01923 (MrcB) [SNV32266.1]
GT119 (2): SAMEA4475700_01014 (MrdB) [SNV27601.1]; SAMEA4475700_01931 (FtsW) [SNV32313.1]
GT121 (1): SAMEA4475700_01834 [SNV31860.1]
GTnc (1): SAMEA4475700_02268 [SNV34789.1]
CE11 (1): SAMEA4475700_02059 (LpxC) [SNV33098.1]

Together, these records describe Aliarcobacter butzleri NCTC 12481.